# RNA processing > RNA surveillance > exosome complex > associated co-factor activities > exoribonuclease (RRP6L)

Organism: Phyllostachys edulis
Source: MapMan bin assignment (PLAZA 5.0)

Genes assigned to this bin (5):
PH02Gene03574, PH02Gene07743, PH02Gene33122, PH02Gene28567, PH02Gene47803

Identifier: 16.4.1.2.1
Parent bin: RNA processing > RNA surveillance > exosome complex > associated co-factor activities
